Organism: Lapillicoccus jejuensis. Proteins placed by automatic annotation (unreviewed entries).

Sub-pathway: dimethylallyl diphosphate from (2E)-4-hydroxy-3-methylbutenyl diphosphate
Step 1 of 1: 4-hydroxy-3-methylbut-2-enyl diphosphate reductase (EC 1.17.7.4). Genes: ispH (FB458_0472, A0A542DWE6)
  isopentenyl diphosphate + 2 oxidized [2Fe-2S]-[ferredoxin] + H2O = (2E)-4-hydroxy-3-methylbut-2-enyl diphosphate + 2 reduced [2Fe-2S]-[ferredoxin] + 2 H(+) [RHEA:24488]
  dimethylallyl diphosphate + 2 oxidized [2Fe-2S]-[ferredoxin] + H2O = (2E)-4-hydroxy-3-methylbut-2-enyl diphosphate + 2 reduced [2Fe-2S]-[ferredoxin] + 2 H(+) [RHEA:24825]

Sub-pathway: dimethylallyl diphosphate from isopentenyl diphosphate
Step 1 of 1: isopentenyl-diphosphate Delta-isomerase (EC 5.3.3.2). Genes: idi (FB458_3076, A0A542E3T6)
  isopentenyl diphosphate = dimethylallyl diphosphate [RHEA:23284]

Pathway: dimethylallyl diphosphate biosynthesis (isoprenoid biosynthesis) in Lapillicoccus jejuensis.
